Organism: Methanoregula formicica SMSP. Proteins placed by automatic annotation (unreviewed entries).

Sub-pathway: L-histidine from 5-phospho-alpha-D-ribose 1-diphosphate
Step 1 of 9: ATP phosphoribosyltransferase (EC 2.4.2.17). Genes: hisG (Metfor_0031, L0HCU0), hisG (Metfor_2313, L0HF10)
  1-(5-phospho-beta-D-ribosyl)-ATP + diphosphate = 5-phospho-alpha-D-ribose 1-diphosphate + ATP [RHEA:18473]
Step 2 of 9: phosphoribosyl-ATP diphosphatase (EC 3.6.1.31). Genes: hisE (Metfor_0781, L0HDH5)
  1-(5-phospho-beta-D-ribosyl)-ATP + H2O = 1-(5-phospho-beta-D-ribosyl)-5'-AMP + diphosphate + H(+) [RHEA:22828]
Step 3 of 9: phosphoribosyl-AMP cyclohydrolase (EC 3.5.4.19). Genes: hisI (Metfor_1060, L0HG99)
  1-(5-phospho-beta-D-ribosyl)-5'-AMP + H2O = 1-(5-phospho-beta-D-ribosyl)-5-[(5-phospho-beta-D-ribosylamino)methylideneamino]imidazole-4-carboxamide [RHEA:20049]
Step 4 of 9: 1-(5-phosphoribosyl)-5-[(5-phosphoribosylamino)methylideneamino]imidazole-4-carboxamide isomerase (EC 5.3.1.16). Genes: hisA (Metfor_2312, L0HHS2)
  1-(5-phospho-beta-D-ribosyl)-5-[(5-phospho-beta-D-ribosylamino)methylideneamino]imidazole-4-carboxamide = 5-[(5-phospho-1-deoxy-D-ribulos-1-ylimino)methylamino]-1-(5-phospho-beta-D-ribosyl)imidazole-4-carboxamide [RHEA:15469]
Step 5 of 9: imidazole glycerol-phosphate synthase (EC 4.3.2.10). Genes: Metfor_1309 (L0HEY9), hisF (Metfor_2548, L0HID3)
  5-[(5-phospho-1-deoxy-D-ribulos-1-ylimino)methylamino]-1-(5-phospho-beta-D-ribosyl)imidazole-4-carboxamide + L-glutamine = D-erythro-1-(imidazol-4-yl)glycerol 3-phosphate + 5-amino-1-(5-phospho-beta-D-ribosyl)imidazole-4-carboxamide + L-glutamate + H(+) [RHEA:24793]
Step 5 of 9: imidazole glycerol-phosphate synthase (EC 4.3.2.10); glutaminase (EC 3.5.1.2). Genes: hisH (Metfor_1310, L0HC86), hisH (Metfor_2044, L0HE96)
  5-[(5-phospho-1-deoxy-D-ribulos-1-ylimino)methylamino]-1-(5-phospho-beta-D-ribosyl)imidazole-4-carboxamide + L-glutamine = D-erythro-1-(imidazol-4-yl)glycerol 3-phosphate + 5-amino-1-(5-phospho-beta-D-ribosyl)imidazole-4-carboxamide + L-glutamate + H(+) [RHEA:24793]
  L-glutamine + H2O = L-glutamate + NH4(+) [RHEA:15889]
Step 6 of 9: imidazoleglycerol-phosphate dehydratase (EC 4.2.1.19). Genes: hisB (Metfor_2311, L0HH29)
  D-erythro-1-(imidazol-4-yl)glycerol 3-phosphate = 3-(imidazol-4-yl)-2-oxopropyl phosphate + H2O [RHEA:11040]
Step 7 of 9: histidinol-phosphate transaminase (EC 2.6.1.9). Genes: hisC (Metfor_0704, L0HFA8)
  L-histidinol phosphate + 2-oxoglutarate = 3-(imidazol-4-yl)-2-oxopropyl phosphate + L-glutamate [RHEA:23744]
Step 9 of 9: histidinol dehydrogenase (EC 1.1.1.23). Genes: hisD (Metfor_0693, L0HEL5)
  L-histidinol + 2 NAD(+) + H2O = L-histidine + 2 NADH + 3 H(+) [RHEA:20641]

Pathway: L-histidine biosynthesis (amino-acid biosynthesis) in Methanoregula formicica SMSP.
